Organism: Nomascus leucogenys. Proteins placed by automatic annotation (unreviewed entries).

Sub-pathway: (S)-3-hydroxy-3-methylglutaryl-CoA from 3-isovaleryl-CoA
Step 2 of 3: methylcrotonoyl-CoA carboxylase (EC 6.4.1.4). Genes: MCCC2 (G1QWX3)
  3-methylbut-2-enoyl-CoA + hydrogencarbonate + ATP = 3-methyl-(2E)-glutaconyl-CoA + ADP + phosphate + H(+) [RHEA:13589]

Pathway: L-leucine degradation (amino-acid degradation) in Nomascus leucogenys.
